Gut microbiome atlas model msp_0739c: Biotin metabolism
Organism: Prevotella timonensis (metagenomic species pangenome msp_0739c)
3 reactions.
The model file names no subsystems; reactions are grouped by the subsystem or pathway that their identifiers have in BiGG, VMH, KEGG or MetaCyc, so a group may be only a fragment of its pathway.

- PPi + Biotinyl-5-AMP => ATP + H+ + BIOT in the cytosol. Biotin:CoA ligase (AMP-forming) (EC 6.2.1.11, 6.3.4.9, 6.3.4.10, 6.3.4.11, 6.3.4.15), no gene assigned.
- L-Alanine + H+ + Pimeloyl-CoA => CoA + CO2 + 8-Amino-7-oxononanoate in the cytosol. 6-Carboxyhexanoyl-CoA:L-alanine C-carboxyhexanoyltransferase (EC 2.3.1.47), no gene assigned.
- Biotinyl-5-AMP + Apo-[carboxylase] => AMP + Holo-[carboxylase] in the cytosol. Biotinyl-5'-AMP:apo-[carboxylase] ligase (AMP-forming) (EC 6.3.4.9, 6.3.4.10, 6.3.4.11, 6.3.4.15), no gene assigned.